Pathway: Galactose metabolism - Acinetobacter wanghuae
KEGG pathway awg00052
Organism: Acinetobacter wanghuae (Prokaryotes > Bacteria > other Gammaproteobacteria > Acinetobacter)
Genes are placed on KEGG's reference pathway by orthology. The organism may not use every step.
Class: Metabolism > Carbohydrate metabolism

Reactions:
* UDP-alpha-D-galactose <=> UDP-glucose. UDP-glucose <=> UDP-alpha-D-galactose (R00291, EC 5.1.3.2). Catalysed by UDP-glucose 4-epimerase: GFH30_06505, galE (GFH30_12795).
* D-Glucose 1-phosphate <=> UDP-glucose. UTP + D-Glucose 1-phosphate <=> Diphosphate + UDP-glucose (R00289, EC 2.7.7.9). Catalysed by UTP--glucose-1-phosphate uridylyltransferase: galU (GFH30_12810).
* D-Glucose 1-phosphate <=> alpha-D-Glucose 6-phosphate (R00959, EC 5.4.2.2). Catalysed by phosphomannomutase / phosphoglucomutase: GFH30_03130.
